One subsystem of EMBL GEMs Crinalium epipsammum PCC 9333, a genome-scale metabolic model of Crinalium epipsammum PCC 9333: 5 reactions and 7 genes.
The model file names no subsystems; reactions are grouped by the subsystem or pathway that their identifiers have in BiGG, VMH, KEGG or MetaCyc, so a group may be only a fragment of its pathway.

1. Formate Dehydrogenase (ferrocytochrome c6) (periplasm)
   Formate [cytosol] + 2 Ferricytochrome c6 [periplasm] → CO2 [cytosol] + H+ [cytosol] + 2 Ferrocytochrome c6 [periplasm]
   Genes: WP_015202096.1

2. Glycolate oxidase, EC 1.1.3.15
   Glycolate + O2 → Glyoxylate + Hydrogen peroxide  (cytosol)
   Genes: WP_015201184.1 and WP_015201185.1 and WP_015201248.1

3. Glyoxylate dehydrogenase, EC 1.2.3.5
   Glyoxylate + H2O + O2 → H+ + Hydrogen peroxide + Oxalate  (cytosol)
   Genes: WP_015204522.1

4. Serine-glyoxilate aminotransferase, EC 2.6.1.45
   Glyoxylate + L-Serine ⇌ Glycine + Hydroxypyruvate  (cytosol)
   Genes: WP_015204505.1

5. Glycine oxidase, EC 1.4.3.19, 1.4.3.3
   Glycine + H2O + O2 → Glyoxylate + Hydrogen peroxide + Ammonium  (cytosol)
   Genes: WP_015202214.1

Genes: WP_015202096.1, WP_015204522.1, WP_015201184.1, WP_015201185.1, WP_015201248.1, WP_015202214.1, WP_015204505.1

Subsystem: Glyoxylate and dicarboxylate metabolism